# Tyrosine metabolism - Nannocystis punicea
KEGG pathway nann00350
Organism: Nannocystis punicea (Prokaryotes > Bacteria > Myxococcota > Nannocystis)
The steps and any description are KEGG's general ones. This genome's genes are matched to them by orthology.
Class: Metabolism > Amino acid metabolism

Catecholamine biosynthesis, tyrosine => dopamine => noradrenaline => adrenaline (module M00042, partly present):
(1) L-Tyrosine => 3,4-Dihydroxy-L-phenylalanine. L-Tyrosine + Oxygen <=> 3,4-Dihydroxy-L-phenylalanine + H2O (R00731, EC 1.14.18.1). Catalysed by tyrosinase: O0S08_30320.
(2) 3,4-Dihydroxy-L-phenylalanine => Dopamine. 3,4-Dihydroxy-L-phenylalanine <=> Dopamine + CO2 (R02080, EC 4.1.1.28). Catalysed by aromatic-L-amino-acid/L-tryptophan decarboxylase: O0S08_31810.
(3) Dopamine => L-Noradrenaline. Reaction R02535. No gene is listed for this step.
(4) L-Noradrenaline => L-Adrenaline. Reaction R02533. No gene is listed for this step.

Further reactions:
* L-Tyrosine <=> 3-(4-Hydroxyphenyl)pyruvate. L-Tyrosine + 2-Oxoglutarate <=> 3-(4-Hydroxyphenyl)pyruvate + L-Glutamate (R00734, EC 2.6.1.1). Catalysed by aspartate aminotransferase: O0S08_13040, O0S08_23100.
* 4-Maleylacetoacetate <=> 4-Fumarylacetoacetate (R03181, EC 5.2.1.2). Catalysed by maleylacetoacetate isomerase: maiA (O0S08_17655).
* 5,6-Dihydroxyindole => Indole-5,6-quinone. 2 5,6-Dihydroxyindole + Oxygen <=> 2 Indole-5,6-quinone + 2 H2O (R04884, EC 1.14.18.1). Catalysed by tyrosinase: O0S08_30320.
* L-Tyrosine <=> Phenol. L-Tyrosine + H2O <=> Phenol + Pyruvate + Ammonia (R00728, EC 4.1.99.2). Catalysed by tyrosine phenol-lyase: O0S08_25630.
* L-Tyrosine => Tyramine. L-Tyrosine <=> Tyramine + CO2 (R00736, EC 4.1.1.28). Catalysed by aromatic-L-amino-acid/L-tryptophan decarboxylase: O0S08_31810.
* Tyramine => 4-Hydroxyphenylacetaldehyde. Tyramine + H2O + Oxygen <=> 4-Hydroxyphenylacetaldehyde + Ammonia + Hydrogen peroxide (R02382, EC 1.4.3.4). Catalysed by monoamine oxidase: O0S08_36455.
* 4-Hydroxyphenylacetaldehyde => 4-Hydroxyphenylethanol. 4-Hydroxyphenylethanol + NAD+ <=> 4-Hydroxyphenylacetaldehyde + NADH + H+ (R04304, EC 1.1.1.90). Catalysed by aryl-alcohol dehydrogenase: O0S08_03730.
* L-Tyrosine => Dopaquinone. 3,4-Dihydroxy-L-phenylalanine + L-Tyrosine + Oxygen <=> Dopaquinone + 3,4-Dihydroxy-L-phenylalanine + H2O (R02078, EC 1.14.18.1). Catalysed by tyrosinase: O0S08_30320.
* Dopamine => 3,4-Dihydroxyphenylacetaldehyde. Dopamine + H2O + Oxygen <=> 3,4-Dihydroxyphenylacetaldehyde + Ammonia + Hydrogen peroxide (R04300, EC 1.4.3.4). Catalysed by monoamine oxidase: O0S08_36455.
* 3-Methoxytyramine => 3-Methoxy-4-hydroxyphenylacetaldehyde. 3-Methoxytyramine + H2O + Oxygen <=> 3-Methoxy-4-hydroxyphenylacetaldehyde + Hydrogen peroxide + Ammonia (R04890, EC 1.4.3.4). Catalysed by monoamine oxidase: O0S08_36455.
* L-Noradrenaline => 3,4-Dihydroxymandelaldehyde. L-Noradrenaline + H2O + Oxygen <=> 3,4-Dihydroxymandelaldehyde + Ammonia + Hydrogen peroxide (R02532, EC 1.4.3.4). Catalysed by monoamine oxidase: O0S08_36455.
* L-Normetanephrine => 3-Methoxy-4-hydroxyphenylglycolaldehyde. L-Normetanephrine + H2O + Oxygen <=> 3-Methoxy-4-hydroxyphenylglycolaldehyde + Ammonia + Hydrogen peroxide (R04893, EC 1.4.3.4). Catalysed by monoamine oxidase: O0S08_36455.
* L-Adrenaline => 3,4-Dihydroxymandelaldehyde. L-Adrenaline + H2O + Oxygen <=> 3,4-Dihydroxymandelaldehyde + Methylamine + Hydrogen peroxide (R02919, EC 1.4.3.4). Catalysed by monoamine oxidase: O0S08_36455.
* L-Metanephrine => 3-Methoxy-4-hydroxyphenylglycolaldehyde. L-Metanephrine + H2O + Oxygen <=> 3-Methoxy-4-hydroxyphenylglycolaldehyde + Hydrogen peroxide + Methylamine (R04894, EC 1.4.3.4). Catalysed by monoamine oxidase: O0S08_36455.
* 3,4-Dihydroxyphenylethyleneglycol <=> 3,4-Dihydroxymandelaldehyde. 3,4-Dihydroxyphenylethyleneglycol + NAD+ <=> 3,4-Dihydroxymandelaldehyde + NADH + H+ (R04880, EC 1.1.1.1). Catalysed by S-(hydroxymethyl)glutathione dehydrogenase / alcohol dehydrogenase: O0S08_23620; alcohol dehydrogenase, propanol-preferring: O0S08_47045.

Compounds on the reference map, across all species:
Pyruvate; Succinate; L-Tyrosine; Fumarate; Phenol; Acetoacetate; Succinate semialdehyde; 3,4-Dihydroxy-L-phenylalanine; Tyramine; Hydroquinone; Homogentisate; L-Noradrenaline; 2,5-Dihydroxybenzoate; 4-Hydroxyphenylacetate; L-Adrenaline; 4-Coumarate; Dopaquinone; 4-Maleylacetoacetate; 3,5-Diiodo-L-tyrosine; 4-Fumarylacetoacetate; 3,4-Dihydroxyphenylacetate; 3-(4-Hydroxyphenyl)pyruvate; Maleic acid; L-Dopachrome; Thyroxine; Rosmarinate; Maleylpyruvate; N-Methyltyramine; Triiodothyronine; 3-Fumarylpyruvate; 3-Iodo-L-tyrosine; 2-Oxohept-3-enedioate; 4-Chlorophenylacetate; Dopamine; 4-Hydroxyphenylacetaldehyde; (R)-3-(4-Hydroxyphenyl)lactate; 3,4-Dihydroxyphenylacetaldehyde; 3-(3,4-Dihydroxyphenyl)pyruvate; 5-Carboxy-2-oxohept-3-enedioate; 5,6-Dihydroxyindole-2-carboxylate; 5-Carboxymethyl-2-hydroxymuconate; 3-Amino-3-(4-hydroxyphenyl)propanoate; 2-Hydroxy-5-carboxymethylmuconate semialdehyde; 4-(L-Alanin-3-yl)-2-hydroxy-cis,cis-muconate 6-semialdehyde; 5-(L-Alanin-3-yl)-2-hydroxy-cis,cis-muconate 6-semialdehyde; 4-Hydroxyphenylacetyl-CoA; 2-Hydroxy-3-(4-hydroxyphenyl)propenoate; 3,4-Dihydroxyphenylethyleneglycol; 3,4-Dihydroxymandelaldehyde; 5,6-Dihydroxyindole; Indole-5,6-quinone; 3,4-Dihydroxymandelate; 3-Methoxy-4-hydroxyphenylacetaldehyde; Homovanillate; 3-Methoxy-4-hydroxyphenylglycolaldehyde; 3-Methoxy-4-hydroxymandelate; Gentisate aldehyde; 3-Methoxytyramine; L-Metanephrine; L-Normetanephrine; 3-Hydroxyphenylacetate; 3-Methoxy-4-hydroxyphenylethyleneglycol; 4-Hydroxyphenylacetylglutamic acid; p-Hydroxyphenylacetylglycine; 2-Hydroxyhepta-2,4-dienedioate; 2-Carboxy-2,3-dihydro-5,6-dihydroxyindole; 4-Hydroxyphenylethanol; Salidroside; Stizolobate; Stizolobinate; Hordenine; 2,4-Dihydroxyhept-2-enedioate; 3,4-Dihydroxyphenylpropanoate; Cysteinyldopa; Phaeomelanin; Eumelanin; 5,6-Indolequinone-2-carboxylic acid; (R)-3-(3,4-Dihydroxyphenyl)lactate

Related pathways:
* Citrate cycle (TCA cycle); Phenylalanine metabolism; Phenylalanine, tyrosine and tryptophan biosynthesis; Pyruvate metabolism; Butanoate metabolism
